# Cell cycle organisation > cytokinesis > preprophase microtubule organization > TON1-TRM-PP2A (TTP) preprophase band formation complex > catalytic component PP2A-phosphatase

Organism: Oryza brachyantha
Source: MapMan bin assignment (PLAZA 5.0)

Genes assigned to this bin (3):
- LOC102713770 (serine/threonine-protein phosphatase PP2A-4 catalytic subunit)
- LOC102719093 (serine/threonine-protein phosphatase PP2A-2 catalytic subunit)
- OB03G15120

Identifier: 13.4.1.2.3
Parent bin: Cell cycle organisation > cytokinesis > preprophase microtubule organization > TON1-TRM-PP2A (TTP) preprophase band formation complex
